EMBL GEMs Tistrella mobilis KA081020 065: Pentose phosphate pathway
Organism: Tistrella mobilis KA081020 065
5 reactions and 4 genes.
The model file names no subsystems; reactions are grouped by the subsystem or pathway that their identifiers have in BiGG, VMH, KEGG or MetaCyc, so a group may be only a fragment of its pathway.

- Alpha-D-Ribose 5-phosphate <-> D-Ribulose 5-phosphate in the cytosol. Ribose-5-phosphate isomerase (EC 5.3.1.6), encoded by rpiB.
- D-Ribulose 5-phosphate <-> D-Xylulose 5-phosphate in the cytosol. Ribulose 5-phosphate 3-epimerase (EC 5.1.3.1), encoded by WP_014743621.1.
- Alpha-D-Ribose 5-phosphate + D-Xylulose 5-phosphate <-> Glyceraldehyde 3-phosphate + Sedoheptulose 7-phosphate in the cytosol. Transketolase (EC 2.2.1.1), encoded by WP_014744404.1.
- Glyceraldehyde 3-phosphate + Sedoheptulose 7-phosphate <-> D-Erythrose 4-phosphate + D-Fructose 6-phosphate in the cytosol. Transaldolase (EC 2.2.1.2), encoded by fsa.
- D-Erythrose 4-phosphate + D-Xylulose 5-phosphate <-> D-Fructose 6-phosphate + Glyceraldehyde 3-phosphate in the cytosol. Transketolase (EC 2.2.1.1), encoded by WP_014744404.1.